Organism: Ovis aries

Receptors in cell-cell communication lists:
1. ALCAM: listed by ConnectomeDB2025; inferred from the human pair; PMID 26146185
2. CD44: listed by ConnectomeDB2025; inferred from the human pair; PMID 37820034

Ligand: CD6